Pathway: Ras signaling pathway - Lagenorhynchus albirostris (white-beaked dolphin)
KEGG pathway lalb04014
Organism: Lagenorhynchus albirostris (white-beaked dolphin) (Eukaryotes > Animals > Mammals > Artiodactyla)
Projected from a reference pathway through KEGG orthologs, so not all of it need apply to this organism.
Class: Environmental Information Processing > Signal transduction

Interactions and regulation (reference wiring, genes placed by orthology):
GDP binds HRAS group (HRAS, KRAS, NRAS, MRAS, RRAS, RRAS2, 132518481 [HRAS]).
NF1 activates HRAS group.
HRAS group activates RASSF1, RASSF5, TIAM1, PIK3CD group (PIK3CD, PIK3CB, PIK3CA, PIK3R3, PIK3R1, PIK3R2), AFDN, RAF1, 132523244 [RALGDS], RGL1, RGL2/132506883 [RGL2], PLCE1, RIN1 and RALBP1.
HRAS group inhibits BRAP and RAPGEF5.
RASSF5 activates STK4.
RASSF1 activates STK4 and TIAM1.
RASSF1 binds RASSF5.
STK4 binds STK4.
TIAM1 activates RAC1 group (RAC1, RAC2, RAC3, 132514445 [RAC1]).
RAC1 group activates PAK1 group (PAK1, PAK2, PAK3, PAK5, PAK6) and RHOA.
PIK3CD group activates RAC1 group.
PIK3CD group activates Phosphatidylinositol-3,4,5-trisphosphate.
Phosphatidylinositol-3,4,5-trisphosphate activates TIAM1 and AKT3/AKT2/AKT1.
AKT3/AKT2/AKT1 activates IKBKG/CHUK/IKBKB.
AKT3/AKT2/AKT1 inhibits BAD and RALGAPA2/RALGAPA1/RALGAPB by phosphorylation.
AKT3/AKT2/AKT1 inhibits FOXO4.
BAD inhibits BCL2L1.
IKBKG/CHUK/IKBKB activates NFKB1/RELA.
RALGAPA2/RALGAPA1/RALGAPB inhibits RALA/RALB.
RALA/RALB activates MAPK8/MAPK9/MAPK10, EXOC2, PLD2/PLD1 and RALBP1.
EXOC2 activates TBK1.
TBK1 activates REL.
RALBP1 activates CDC42 and RAC1 group.
CDC42 activates MAPK8/MAPK9/MAPK10.
FOXO4 activates FASLG.
RGL2/132506883 [RGL2] activates RALA/RALB.
RGL1 activates RALA/RALB.
132523244 [RALGDS] activates RALA/RALB.
RAF1 activates MAP2K1/MAP2K2 by phosphorylation.
MAP2K1/MAP2K2 activates MAPK3/MAPK1 by phosphorylation.
MAPK3/MAPK1 activates PLA1A group (PLA1A, PLA2G3, PLA2G1B, PLA2G12B, PLA2G5, PLA2G2D, PLA2G2F, PLA2G12A, PLA2G4A, PLA2G4E, PLA2G4F, PLA2G4D, PLA2G6, 132505565 [PLA2G], 132515160 [PLA2G], 132519645 [PLA2G], 132519755 [PLA2G4], 132525704 [PLA2G16]), ELK1 and ETS1/ETS2.
RAPGEF5 activates RAP1A/RAP1B.
BRAP inhibits KSR1/KSR2.
PLCE1 activates Diacylglycerol and D-myo-Inositol 1,4,5-trisphosphate.
Diacylglycerol activates PRKCA/PRKCB/PRKCG.
RALBP1 activates ARF6.
ARF6 activates RAC1/132514445 [RAC1].
RIN1 activates ABL1/ABL2 and RAB5A group (RAB5A, RAB5B, RAB5C, 132519399 [RAB5A]).
RASA1 group (RASA1, RASA2, RASA3, RASA4B, SYNGAP1, RASAL1, RASAL2, RASAL3) activates HRAS group.
EGF group (EGF, TGFA, FGF1, FGF2, FGF8, FGF9, FGF20, FGF16, FGF10, FGF22, FGF18, FGF5, FGF7, FGF17, FGF3, FGF4, FGF6, FGF19, FGF21, FGF23, NGF, BDNF, NTF3, NTF4, INS, IGF1, IGF2, PDGFA, PDGFB, PDGFC, PDGFD, CSF1, KITLG, FLT3LG, VEGFA, VEGFB, PGF, VEGFC, VEGFD, HGF, ANGPT1, ANGPT2, ANGPT4, EFNA1, EFNA3, EFNA4, EFNA5, EFNA2) activates EGFR group (EGFR, FGFR1, FGFR2, FGFR3, FGFR4, NGFR, NTRK1, NTRK2, INSR, IGF1R, PDGFRA, PDGFRB, CSF1R, KIT, FLT3, FLT4, KDR, MET, TEK, EPHA2).
EGFR group activates SHC1 group (SHC1, SHC2, SHC3, SHC4).
SHC1 group binds GRB2.
GRB2 binds GAB1/GAB2 and PTPN11/132515353 [PTPN11].
GRB2 activates SOS2/SOS1.
SOS2/SOS1 activates HRAS group.
HTR7 activates GNB1 group (GNB1, GNB2, GNB5, GNG3, GNG4, GNG7, GNG8, GNG10, GNG11, GNG12, GNG14, GNG13, GNGT1, GNGT2, 132510157 [GNG10]).
HTR7 indirectly activates 3',5'-Cyclic AMP and Calcium cation.
3',5'-Cyclic AMP activates PRKACB/PRKACA.
PRKACB/PRKACA activates RASGRF1/RASGRF2 by phosphorylation.
RASGRF1/RASGRF2 activates HRAS group.
GNB1 group activates RASGRF1/RASGRF2.
Calcium cation activates CALM3 group (CALM3, CALML6, CALM2, CALM1, 132525873 [CALM], 132527838 [CALM], 132528763 [CALM]).
CALM3 group activates RASGRF1/RASGRF2.
132531642 [ZAP70] activates LAT.
LAT activates PLCG1/PLCG2.
PLCG1/PLCG2 activates Diacylglycerol.
Diacylglycerol indirectly activates RASGRP1 group (RASGRP1, RASGRP2, RASGRP3, RASGRP4).
RASGRP1 group activates HRAS group.
GTP binds HRAS group.
SHOC2 binds HRAS group and RAF1.
SOS2/SOS1 activates KRAS group (HRAS, KRAS, NRAS, 132518481 [HRAS]) and MRAS.
MRAS activates RASSF5, PIK3CD group, AFDN and RAPGEF5.
KRAS group activates RASSF5, TIAM1, PIK3CD group, AFDN, RAF1, BRAP, 132523244 [RALGDS], PLCE1 and RIN1.
RASGRP1 group activates KRAS group.
RASGRF1 activates KRAS group, MRAS and RRAS.
RRAS activates RASSF5, PIK3CD group, RAF1, 132523244 [RALGDS], PLCE1 and RALBP1.

Genes:
PIK3CD (132515254): phosphatidylinositol-4,5-bisphosphate 3-kinase catalytic subunit alpha/beta/delta [K00922; EC 2.7.1.153]
PIK3CB (132520904): phosphatidylinositol-4,5-bisphosphate 3-kinase catalytic subunit alpha/beta/delta [K00922; EC 2.7.1.153]
PIK3CA (132521007): phosphatidylinositol-4,5-bisphosphate 3-kinase catalytic subunit alpha/beta/delta [K00922; EC 2.7.1.153]
PLA2G3 (132504202): secretory phospholipase A2 [K01047; EC 3.1.1.4]
PLA2G1B (132504330): secretory phospholipase A2 [K01047; EC 3.1.1.4]
132505565: secretory phospholipase A2 [K01047; EC 3.1.1.4]
PLA2G12B (132507368): secretory phospholipase A2 [K01047; EC 3.1.1.4]
PLA2G5 (132515158): secretory phospholipase A2 [K01047; EC 3.1.1.4]
132515160: secretory phospholipase A2 [K01047; EC 3.1.1.4]
PLA2G2D (132515161): secretory phospholipase A2 [K01047; EC 3.1.1.4]
PLA2G2F (132515599): secretory phospholipase A2 [K01047; EC 3.1.1.4]
PLA2G12A (132519459): secretory phospholipase A2 [K01047; EC 3.1.1.4]
132519645: secretory phospholipase A2 [K01047; EC 3.1.1.4]
PLD2 (132511805): phospholipase D1/2 [K01115; EC 3.1.4.4]
PLD1 (132520999): phospholipase D1/2 [K01115; EC 3.1.4.4]
PLCG1 (132506479): phosphatidylinositol phospholipase C, gamma-1 [K01116; EC 3.1.4.11]
BAD (132525683): Bcl-2-antagonist of cell death [K02158]
CALM3 (132509451): (RefSeq) calmodulin-3 [K02183]
CALML6 (132515323): (RefSeq) calmodulin-like protein 6 isoform X1 [K02183]
132525873: calmodulin-like [K02183]
132527838: calmodulin-1-like [K02183]
132528763: LOW QUALITY PROTEIN: calmodulin-like protein 3 [K02183]
CALM2 (132531173): (RefSeq) calmodulin-2 [K02183]
CALM1 (132532279): (RefSeq) calmodulin-1 [K02183]
NFKB1 (132519670): nuclear factor NF-kappa-B p105 subunit [K02580]
NGF (132516010): nerve growth factor, beta [K02582]
NGFR (132510896): tumor necrosis factor receptor superfamily member 16 [K02583]
PIK3R3 (132514819): phosphoinositide-3-kinase regulatory subunit alpha/beta/delta [K02649]
PIK3R1 (132516864): phosphoinositide-3-kinase regulatory subunit alpha/beta/delta [K02649]
PIK3R2 (132517475): phosphoinositide-3-kinase regulatory subunit alpha/beta/delta [K02649]
PRKCA (132511773): classical protein kinase C alpha type [K02677; EC 2.7.11.13]
ETS1 (132526431): C-ets-1 [K02678]
132518481: GTPase HRas [K02833]
HRAS (132525489): GTPase HRas [K02833]
SOS2 (132516433): son of sevenless [K03099]
SOS1 (132531041): son of sevenless [K03099]
NTRK1 (132515920): neurotrophic tyrosine kinase receptor type 1 [K03176; EC 2.7.10.1]
HTR7 (132507329): 5-hydroxytryptamine receptor 7 [K04163]
PRKACB (132514668): protein kinase A [K04345; EC 2.7.11.11]
PRKACA (132517583): protein kinase A [K04345; EC 2.7.11.11]
GNG12 (132514702): guanine nucleotide-binding protein G(I)/G(S)/G(O) subunit gamma-12 [K04347]
GNG14 (132518672): guanine nucleotide-binding protein G(I)/G(S)/G(O) subunit gamma-12 [K04347]
RASGRF1 (132532380): Ras-specific guanine nucleotide-releasing factor 1 [K04349]
RASGRP1 (132518996): RAS guanyl-releasing protein 1 [K04350]
RASA1 (132516935): Ras GTPase-activating protein 1 [K04352]
RAP1A (132514521): Ras-related protein Rap-1A [K04353]
BDNF (132525204): brain-derived neurotrophic factor [K04355]
NTF3 (132530060): neurotrophin 3 [K04356]
EGF (132519463): epidermal growth factor [K04357]
FGF8 (132507133): fibroblast growth factor [K04358]
FGF9 (132508875): fibroblast growth factor [K04358]
FGF20 (132512705): fibroblast growth factor [K04358]
FGF16 (132513636): fibroblast growth factor [K04358]
FGF10 (132518041): fibroblast growth factor [K04358]
FGF22 (132518499): fibroblast growth factor [K04358]
FGF18 (132518588): fibroblast growth factor [K04358]
FGF5 (132519267): fibroblast growth factor [K04358]
FGF7 (132520875): fibroblast growth factor [K04358]
FGF17 (132523011): fibroblast growth factor [K04358]
FGF3 (132526587): fibroblast growth factor [K04358]
FGF4 (132526588): fibroblast growth factor [K04358]
FGF6 (132530069): fibroblast growth factor [K04358]
PDGFA (132505226): platelet-derived growth factor subunit A [K04359]
NTRK2 (132523758): neurotrophic tyrosine kinase receptor type 2 [K04360; EC 2.7.10.1]
EGFR (132524903): epidermal growth factor receptor [K04361; EC 2.7.10.1]
FGFR1 (132512743): fibroblast growth factor receptor 1 [K04362; EC 2.7.10.1]
PDGFRA (132519840): platelet-derived growth factor receptor alpha [K04363; EC 2.7.10.1]
GRB2 (132511727): growth factor receptor-bound protein 2 [K04364]
RAF1 (132526780): RAF proto-oncogene serine/threonine-protein kinase [K04366; EC 2.7.11.1]
MAP2K1 (132522244): mitogen-activated protein kinase kinase 1 [K04368; EC 2.7.12.2]
MAP2K2 (132517752): mitogen-activated protein kinase kinase 2 [K04369; EC 2.7.12.2]
MAPK3 (132504703): mitogen-activated protein kinase 1/3 [K04371; EC 2.7.11.24]
MAPK1 (132532361): mitogen-activated protein kinase 1/3 [K04371; EC 2.7.11.24]
ELK1 (132513714): ETS domain-containing protein Elk-1 [K04375]
FASLG (132515835): tumor necrosis factor ligand superfamily member 6 [K04389]
RAC1 (132504801): Ras-related C3 botulinum toxin substrate 1 [K04392]
132514445: Ras-related C3 botulinum toxin substrate 1 [K04392]
CDC42 (132515140): cell division control protein 42 [K04393]
PAK1 (132526184): p21-activated kinase 1 [K04409; EC 2.7.11.1]
PAK2 (132521112): p21-activated kinase 2 [K04410; EC 2.7.11.1]
STK4 (132505277): serine/threonine kinase 4 [K04411]
MAPK8 (132507378): mitogen-activated protein kinase 8/9/10 (c-Jun N-terminal kinase) [K04440; EC 2.7.11.24]
MAPK9 (132517357): mitogen-activated protein kinase 8/9/10 (c-Jun N-terminal kinase) [K04440; EC 2.7.11.24]
MAPK10 (132519247): mitogen-activated protein kinase 8/9/10 (c-Jun N-terminal kinase) [K04440; EC 2.7.11.24]
AKT3 (132508501): RAC serine/threonine-protein kinase [K04456; EC 2.7.11.1]
AKT2 (132510312): RAC serine/threonine-protein kinase [K04456; EC 2.7.11.1]
AKT1 (132520052): RAC serine/threonine-protein kinase [K04456; EC 2.7.11.1]
CHUK (132507048): inhibitor of nuclear factor kappa-B kinase subunit alpha [K04467; EC 2.7.11.10]
RHOA (132527016): Ras homolog gene family, member A [K04513]
INS (132526579): insulin [K04526]
INSR (132517699): insulin receptor [K04527; EC 2.7.10.1]
GNB1 (132515330): guanine nucleotide-binding protein G(I)/G(S)/G(T) subunit beta-1 [K04536]
GNB2 (132505531): guanine nucleotide-binding protein G(I)/G(S)/G(T) subunit beta-2 [K04537]
GNB5 (132531466): guanine nucleotide-binding protein subunit beta-5 [K04539]
GNG3 (132525723): guanine nucleotide-binding protein G(I)/G(S)/G(O) subunit gamma-3 [K04540]
GNG4 (132507163): guanine nucleotide-binding protein G(I)/G(S)/G(O) subunit gamma-4 [K04541]
GNG7 (132517821): guanine nucleotide-binding protein G(I)/G(S)/G(O) subunit gamma-7 [K04543]
GNG8 (132509279): guanine nucleotide-binding protein G(I)/G(S)/G(O) subunit gamma-8 [K04544]
132510157: guanine nucleotide-binding protein G(I)/G(S)/G(O) subunit gamma-10 [K04545]
GNG10 (132523440): guanine nucleotide-binding protein G(I)/G(S)/G(O) subunit gamma-10 [K04545]
GNG11 (132524723): guanine nucleotide-binding protein G(I)/G(S)/G(O) subunit gamma-11 [K04546]
GNG13 (132506419): guanine nucleotide-binding protein G(I)/G(S)/G(O) subunit gamma-13 [K04547]
GNGT1 (132524247): guanine nucleotide-binding protein G(T) subunit gamma-T1 [K04548]
GNGT2 (132511673): guanine nucleotide-binding protein G(I)/G(S)/G(O) subunit gamma-T2 [K04549]
BCL2L1 (132506110): (RefSeq) bcl-2-like protein 1 isoform X1 [K04570]
RELA (132525632): transcription factor p65 [K04735]
IGF1R (132523918): insulin-like growth factor 1 receptor [K05087; EC 2.7.10.1]
PDGFRB (132517209): platelet-derived growth factor receptor beta [K05089; EC 2.7.10.1]
CSF1R (132517208): macrophage colony-stimulating factor 1 receptor [K05090; EC 2.7.10.1]
KIT (132519344): proto-oncogene tyrosine-protein kinase Kit [K05091; EC 2.7.10.1]
FLT3 (132508987): fms-related tyrosine kinase 3 [K05092; EC 2.7.10.1]
FGFR2 (132506718): fibroblast growth factor receptor 2 [K05093; EC 2.7.10.1]
FGFR3 (132520086): fibroblast growth factor receptor 3 [K05094; EC 2.7.10.1]
FGFR4 (132517323): fibroblast growth factor receptor 4 [K05095; EC 2.7.10.1]
FLT4 (132517352): FMS-like tyrosine kinase 4 [K05097; EC 2.7.10.1]
KDR (132519835): kinase insert domain protein receptor [K05098; EC 2.7.10.1]
MET (132524620): proto-oncogene tyrosine-protein kinase Met [K05099; EC 2.7.10.1]
EPHA2 (132515191): Eph receptor A2 [K05103; EC 2.7.10.1]
TEK (132523702): endothelial-specific receptor tyrosine kinase [K05121; EC 2.7.10.1]
GRIN1 (132522706): glutamate receptor ionotropic, NMDA 1 [K05208]
GRIN2A (132505018): glutamate receptor ionotropic, NMDA 2A [K05209]
GRIN2B (132529124): glutamate receptor ionotropic, NMDA 2B [K05210]
TBK1 (132529282): TANK-binding kinase 1 [K05410; EC 2.7.11.10]
VEGFA (132527905): vascular endothelial growth factor A [K05448]
VEGFC (132512678): vascular endothelial growth factor C/D [K05449]
VEGFD (132513644): vascular endothelial growth factor C/D [K05449]
PDGFC (132519604): platelet derived growth factor C/D [K05450]
PDGFD (132525374): platelet derived growth factor C/D [K05450]
CSF1 (132514546): macrophage colony-stimulating factor 1 [K05453]
FLT3LG (132510234): fms-related tyrosine kinase 3 ligand [K05454]
IGF1 (132528728): insulin-like growth factor 1 [K05459]
HGF (132524306): hepatocyte growth factor [K05460]
KITLG (132528884): KIT ligand [K05461]
EFNA1 (132512924): ephrin-A [K05462]
EFNA3 (132512975): ephrin-A [K05462]
EFNA4 (132513005): ephrin-A [K05462]
EFNA5 (132516978): ephrin-A [K05462]
EFNA2 (132518762): ephrin-A [K05462]
ANGPT1 (132507767): angiopoietin 1 [K05465]
ANGPT2 (132512553): angiopoietin 2 [K05466]
ANGPT4 (132506020): angiopoietin 4 [K05467]
AFDN (132530836): afadin [K05702]
TIAM1 (132521296): T-lymphoma invasion and metastasis-inducing protein 1 [K05731]
PAK3 (132513594): p21-activated kinase 3 [K05733; EC 2.7.11.1]
PAK6 (132519133): p21-activated kinase 6 [K05735; EC 2.7.11.1]
PAK5 (132505273): p21-activated kinase 5 [K05736; EC 2.7.11.1]
PLCG2 (132509732): phosphatidylinositol phospholipase C, gamma-2 [K05859; EC 3.1.4.11]
PLCE1 (132507435): phosphatidylinositol phospholipase C, epsilon [K05860; EC 3.1.4.11]
SHC1 (132513092): SHC-transforming protein 1 [K06279]
ABL1 (132523271): abelson tyrosine-protein kinase 1 [K06619; EC 2.7.10.2]
IKBKB (132512776): inhibitor of nuclear factor kappa-B kinase subunit beta [K07209; EC 2.7.11.10]
IKBKG (132513395): inhibitor of nuclear factor kappa-B kinase subunit gamma [K07210]
132515353: tyrosine-protein phosphatase non-receptor type 11-like [K07293; EC 3.1.3.48]
PTPN11 (132532172): (RefSeq) tyrosine-protein phosphatase non-receptor type 11 isoform X1 [K07293; EC 3.1.3.48]
132531642: tyrosine-protein kinase ZAP-70 [K07360; EC 2.7.10.2]
LAT (132504699): linker for activation of T cells family member 1 [K07362]
KRAS (132529771): GTPase KRas [K07827]
NRAS (132514489): GTPase NRas [K07828]
RRAS (132510244): Ras-related protein R-Ras [K07829]
RRAS2 (132525987): Ras-related protein R-Ras2 [K07830]
MRAS (132520914): Ras-related protein M-Ras [K07831]
RALA (132524846): Ras-related protein Ral-A [K07834]
RALB (132522456): Ras-related protein Ral-B [K07835]
RAP1B (132529145): Ras-related protein Rap-1B [K07836]
RAC2 (132528957): Ras-related C3 botulinum toxin substrate 2 [K07860]
RAC3 (132510676): Ras-related C3 botulinum toxin substrate 3 [K07861]
132519399: Ras-related protein Rab-5A [K07887]
RAB5A (132520829): Ras-related protein Rab-5A [K07887]
RAB5B (132529438): Ras-related protein Rab-5B [K07888]
RAB5C (132511184): Ras-related protein Rab-5C [K07889]
ARF6 (132516481): ADP-ribosylation factor 6 [K07941]
RASSF5 (132509260): Ras association domain-containing protein 5 [K08015]
RAPGEF5 (132524763): Rap guanine nucleotide exchange factor 5 [K08019]
NF1 (132511199): neurofibromin 1 [K08052]
RASA2 (132520894): Ras GTPase-activating protein 2 [K08053]
GAB2 (132526195): GRB2-associated-binding protein 2 [K08091]
132523244: ral guanine nucleotide dissociation stimulator [K08732]
RALBP1 (132504284): RalA-binding protein 1 [K08773]
TGFA (132531253): transforming growth factor, alpha [K08774]
ABL2 (132510442): abelson tyrosine-protein kinase 2 [K08887; EC 2.7.10.2]
REL (132531176): c-Rel proto-oncogene protein [K09254]
GAB1 (132519687): GRB2-associated-binding protein 1 [K09593]
RASSF1 (132526984): Ras association domain-containing protein 1 [K09850]
BRAP (132504062): BRCA1-associated protein [K10632; EC 2.3.2.27]
RASGRF2 (132516925): Ras-specific guanine nucleotide-releasing factor 2 [K12326]
FOXO4 (132513460): forkhead box protein O4 [K12358]
RASGRP2 (132525678): RAS guanyl-releasing protein 2 [K12361]
RASGRP3 (132531465): RAS guanyl-releasing protein 3 [K12362]
RASGRP4 (132509428): RAS guanyl-releasing protein 4 [K12363]
RASA3 (132508946): Ras GTPase-activating protein 3 [K12380]
NTF4 (132509136): neurotrophin 4 [K12457]
PLA1A (132521183): phosphatidylserine sn-1 acylhydrolase [K13618; EC 3.1.1.111]
IGF2 (132525521): insulin-like growth factor 2 [K13769]
KSR1 (132511246): kinase suppressor of Ras 1 [K14958]
PLA2G4A (132515781): cytosolic phospholipase A2 [K16342; EC 3.1.1.4]
132519755: cytosolic phospholipase A2 [K16342; EC 3.1.1.4]
PLA2G4E (132519779): cytosolic phospholipase A2 [K16342; EC 3.1.1.4]
PLA2G4F (132519786): cytosolic phospholipase A2 [K16342; EC 3.1.1.4]
PLA2G4D (132519800): cytosolic phospholipase A2 [K16342; EC 3.1.1.4]
PLA2G6 (132528978): calcium-independent phospholipase A2 [K16343; EC 3.1.1.4]
132525704: HRAS-like suppressor 3 [K16817; EC 3.1.1.32, 3.1.1.4]
VEGFB (132525687): vascular endothelial growth factor B [K16858]
PGF (132512196): placenta growth factor [K16859]
PDGFB (132528641): platelet-derived growth factor subunit B [K17386]
SHC2 (132517863): SHC-transforming protein 2 [K17447]
SHC3 (132522995): SHC-transforming protein 3 [K17448]
SHC4 (132520784): SHC-transforming protein 4 [K17449]
RASA4B (132504866): Ras GTPase-activating protein 4 [K17630]
SYNGAP1 (132527241): Ras/Rap GTPase-activating protein SynGAP [K17631]
RASAL1 (132504018): RAS protein activator-like 1 [K17632]
RASAL2 (132510488): RAS protein activator-like 2 [K17633]
RASAL3 (132518637): RAS protein activator-like 3 [K17634]
RGL1 (132510068): ral guanine nucleotide dissociation stimulator-like 1 [K17635]
132506883: ral guanine nucleotide dissociation stimulator-like 2 [K17636]
RGL2 (132527230): ral guanine nucleotide dissociation stimulator-like 2 [K17636]
EXOC2 (132527795): exocyst complex component 2 [K17637]
RIN1 (132525605): Ras and Rab interactor 1 [K17638]
FGF1 (132517173): fibroblast growth factor 1 [K18496]
FGF2 (132520018): fibroblast growth factor 2 [K18497]
KSR2 (132503976): kinase suppressor of Ras 2 [K18529; EC 2.7.11.1]
SHOC2 (132507438): leucine-rich repeat protein SHOC2 [K19613]
PRKCB (132504690): classical protein kinase C beta type [K19662; EC 2.7.11.13]
PRKCG (132509757): classical protein kinase C gamma type [K19663; EC 2.7.11.13]
ETS2 (132521341): C-ets-2 [K21932]
FGF23 (132530026): fibroblast growth factor 23 [K22428]
FGF21 (132510315): fibroblast growth factor 21 [K22429]
FGF19 (132526027): fibroblast growth factor 19 [K22603]
RALGAPA2 (132504777): Ral GTPase-activating protein subunit alpha [K25768]
RALGAPA1 (132517013): Ral GTPase-activating protein subunit alpha [K25768]
RALGAPB (132506031): Ral GTPase-activating protein subunit beta [K25769]
